Photosynthesis > photophosphorylation > chlororespiration > NADH dehydrogenase-like (NDH) complex > membrane subcomplex M > component NdhE
Sequoiadendron giganteum, MapMan bin assignment (PLAZA 5.0)

Identifier: 1.1.8.1.1.5
Parent bin: Photosynthesis > photophosphorylation > chlororespiration > NADH dehydrogenase-like (NDH) complex > membrane subcomplex M

Genes assigned to this bin (1):
- SEGI_22361
